Organism: Homo sapiens
Evidence: text mining, prediction, high-throughput screens or automatic expansion of pathway diagrams; not curated as such by hand

Text-mined or predicted regulation:
1. MAPK3 (Mitogen-activated protein kinase 3) acts on [this gene product] [REACH; PMID 23712012]
2. Transcription factors without a cited paper, each regulates transcription of [this gene product]: CTCF, EGR1, ESR1, ETS1, FOXA1, FOXP1, GATA3, HNF4A, PRDM14, SPI1, STAT1 [PAZAR, DoRothEA confidence D]; CXXC4, E2F7, HBP1, MAF, NFATC1, SRF, VDR, ZBTB11, ZKSCAN1, ZNF207 [ReMap, DoRothEA confidence D]; RFX5 [ENCODE-proximal]; SATB1 [ARACNe-GTEx, ReMap, DoRothEA confidence C]; TFAP2C [HOCOMOCO, PAZAR, DoRothEA confidence C]
3. Phosphorylation at Tyr1774 by [this gene product] [REACH; PMID 22252550]; GPSM2 [REACH; PMID 22252550]
4. Phosphorylation at Thr2015 by MAPK3 [REACH; PMID 23712012]

Target: NUMA1
Identifier: Q14980
Protein name: Nuclear mitotic apparatus protein 1